Path2Models BMID000000141332: Chloroalkane and chloroalkene degradation
Organism: Sulfurihydrogenibium sp. (strain YO3AOP1)
1 reaction and 1 gene.
The model assigns no subsystems; reactions are grouped by the KEGG pathway of their KEGG reaction, so a group may be only a fragment of its pathway. Arrows are two-way because the pipeline did not curate directions.

1. R05351 (MNXR16035_i), EC 1.1.1.-
   H(+) + NADH(2-) + acetyl-CoA(4-) <-> CoA + oxirane + NAD(+)  (intracellular)
   Genes: SYO3AOP1_1382